A KEGG organism pathway
Organism: Paracoccus stylophorae (Prokaryotes > Bacteria > Alphaproteobacteria > Paracoccus)
Genes are placed on KEGG's reference pathway by orthology. The organism may not use every step.

Reaction sequence 1 (genes listed for only part of it)
1. D-Erythrose 4-phosphate <=> 4-Phospho-D-erythronate. Reaction R01825. No gene is listed for this step.
2. 4-Phospho-D-erythronate <=> 2-Oxo-3-hydroxy-4-phosphobutanoate. Reaction R04210. No gene is listed for this step.
3. 2-Oxo-3-hydroxy-4-phosphobutanoate <=> O-Phospho-4-hydroxy-L-threonine. O-Phospho-4-hydroxy-L-threonine + 2-Oxoglutarate <=> 2-Oxo-3-hydroxy-4-phosphobutanoate + L-Glutamate (R05085, EC 2.6.1.52). Catalysed by phosphoserine aminotransferase: JHW45_02215.
4. O-Phospho-4-hydroxy-L-threonine => 2-Amino-3-oxo-4-phosphonooxybutyrate. O-Phospho-4-hydroxy-L-threonine + NAD+ <=> 2-Amino-3-oxo-4-phosphonooxybutyrate + NADH + H+ (R05681, EC 1.1.1.262). Catalysed by 4-hydroxythreonine-4-phosphate dehydrogenase: pdxA (JHW45_13975).
5. 2-Amino-3-oxo-4-phosphonooxybutyrate => 3-Amino-2-oxopropyl phosphate. 2-Amino-3-oxo-4-phosphonooxybutyrate <=> 3-Amino-2-oxopropyl phosphate + CO2 (R07406, EC 1.1.1.262). Catalysed by 4-hydroxythreonine-4-phosphate dehydrogenase: pdxA.
6. 3-Amino-2-oxopropyl phosphate => Pyridoxine phosphate. 3-Amino-2-oxopropyl phosphate + 1-Deoxy-D-xylulose 5-phosphate <=> Pyridoxine phosphate + Orthophosphate + 2 H2O (R05838, EC 2.6.99.2). Catalysed by pyridoxine 5-phosphate synthase: JHW45_03130.
7. Pyridoxine phosphate => Pyridoxal phosphate. Pyridoxine phosphate + Oxygen <=> Hydrogen peroxide + Pyridoxal phosphate (R00278, EC 1.4.3.5). Catalysed by pyridoxamine 5'-phosphate oxidase: pdxH (JHW45_13115).

Further reactions
O-Phospho-4-hydroxy-L-threonine => 4-Hydroxy-L-threonine. O-Phospho-4-hydroxy-L-threonine + H2O <=> 4-Hydroxy-L-threonine + Orthophosphate (R05086, EC 4.2.3.1). Catalysed by threonine synthase: JHW45_04560.
Pyridoxal => Pyridoxal phosphate. ATP + Pyridoxal <=> ADP + Pyridoxal phosphate (R00174, EC 2.7.1.35). Catalysed by pyridoxine kinase: pdxY (JHW45_09490).
Pyridoxine <=> Pyridoxal. Pyridoxine + Oxygen <=> Pyridoxal + Hydrogen peroxide (R01711, EC 1.4.3.5). Catalysed by pyridoxamine 5'-phosphate oxidase: pdxH.
Pyridoxine => Pyridoxine phosphate. ATP + Pyridoxine <=> ADP + Pyridoxine phosphate (R01909, EC 2.7.1.35). Catalysed by pyridoxine kinase: pdxY.
Pyridoxamine phosphate => Pyridoxal phosphate. Pyridoxamine phosphate + H2O + Oxygen <=> Pyridoxal phosphate + Ammonia + Hydrogen peroxide (R00277, EC 1.4.3.5). Catalysed by pyridoxamine 5'-phosphate oxidase: pdxH.
Pyridoxamine <=> Pyridoxal. Pyridoxamine + H2O + Oxygen <=> Pyridoxal + Ammonia + Hydrogen peroxide (R01710, EC 1.4.3.5). Catalysed by pyridoxamine 5'-phosphate oxidase: pdxH.
Pyridoxamine => Pyridoxamine phosphate. ATP + Pyridoxamine <=> ADP + Pyridoxamine phosphate (R02493, EC 2.7.1.35). Catalysed by pyridoxine kinase: pdxY.

Name of this pathway: Vitamin B6 metabolism - Paracoccus stylophorae
KEGG pathway pstl00750
Class: Metabolism > Metabolism of cofactors and vitamins
